Methylglyoxal degradation in Promerops cafer

Class: Secondary metabolite metabolism. Proteins placed by automatic annotation (unreviewed entries).

Sub-pathway: (R)-lactate from methylglyoxal
Step 1 of 2: lactoylglutathione lyase (EC 4.4.1.5). Genes: Glo1 (PROCAF_R11676, A0A7K6XSK6)
  (R)-S-lactoylglutathione = methylglyoxal + glutathione [RHEA:19069]
